# Cytoskeleton organisation > actin and tubulin folding > CCT chaperonin folding complex > subunit delta (CCT4)

Organism: Avicennia marina
Source: MapMan bin assignment (PLAZA 5.0)

Genes assigned to this bin (2):
- MSTRG.4557
- MSTRG.9277

Identifier: 20.3.1.4
Parent bin: Cytoskeleton organisation > actin and tubulin folding > CCT chaperonin folding complex
